Organism: Hordeum vulgare
Source: MapMan bin assignment (PLAZA 5.0)

Genes assigned to this bin (6):
Horvu_MOREX_4H01G167600, Horvu_MOREX_5H01G227800, Horvu_MOREX_1H01G472400, Horvu_MOREX_2H01G728500, Horvu_MOREX_2H01G728300, Horvu_MOREX_3H01G518800

MapMan bin: Phytohormone action > jasmonic acid > conjugation and degradation > jasmonoyl-amino acid carboxylase
Identifier: 11.7.3.3
Parent bin: Phytohormone action > jasmonic acid > conjugation and degradation
